Coenzyme F0 biosynthesis in Haloferax sulfurifontis ATCC BAA-897

Class: Cofactor biosynthesis. Proteins placed by automatic annotation (unreviewed entries).

Member: 7,8-didemethyl-8-hydroxy-5-deazariboflavin synthase (EC 4.3.1.32). Genes: cofG (C441_14019, M0HZQ3)
  5-amino-5-(4-hydroxybenzyl)-6-(D-ribitylimino)-5,6-dihydrouracil + S-adenosyl-L-methionine = 7,8-didemethyl-8-hydroxy-5-deazariboflavin + 5'-deoxyadenosine + L-methionine + NH4(+) + H(+) [RHEA:55204]
